L-proline biosynthesis in Bifidobacterium psychraerophilum

Class: Amino-acid biosynthesis. Proteins placed by automatic annotation (unreviewed entries).

Sub-pathway: L-glutamate 5-semialdehyde from L-glutamate
Step 1 of 2: glutamate 5-kinase (EC 2.7.2.11). Genes: proB (BPSY_0927, A0A087CFM9)
  L-glutamate + ATP = L-glutamyl 5-phosphate + ADP [RHEA:14877]
Step 2 of 2: glutamate-5-semialdehyde dehydrogenase (EC 1.2.1.41). Genes: proA (BPSY_1437, A0A087CCM9)
  L-glutamate 5-semialdehyde + phosphate + NADP(+) = L-glutamyl 5-phosphate + NADPH + H(+) [RHEA:19541]

Sub-pathway: L-proline from L-glutamate 5-semialdehyde
Step 1 of 1: pyrroline-5-carboxylate reductase (EC 1.5.1.2). Genes: proC (BPSY_2049, A0A087CED7), proC (BPSY_2052, A0A087CEE0)
  L-proline + NAD(+) = (S)-1-pyrroline-5-carboxylate + NADH + 2 H(+) [RHEA:14105]
  L-proline + NADP(+) = (S)-1-pyrroline-5-carboxylate + NADPH + 2 H(+) [RHEA:14109]
Step 1 of 1: pyrroline-5-carboxylate reductase (EC 1.5.1.2). Genes: proC (BPSY_1755, A0A087CDJ7)
  L-proline + NADP(+) = (S)-1-pyrroline-5-carboxylate + NADPH + 2 H(+) [RHEA:14109]
  L-proline + NAD(+) = (S)-1-pyrroline-5-carboxylate + NADH + 2 H(+) [RHEA:14105]
